A KEGG organism pathway
Organism: Corynebacterium halotolerans (Prokaryotes > Bacteria > Actinomycetota > Corynebacterium)
Genes are placed on KEGG's reference pathway by orthology. The organism may not use every step.

Reactions
- Dolichyl phosphate D-mannose + [Protein]-L-serine <=> Dolichyl phosphate + G13027 (R07620, EC 2.4.1.109). Catalysed by dolichyl-phosphate-mannose-protein mannosyltransferase: A605_04425.

Name of this pathway: Other types of O-glycan biosynthesis - Corynebacterium halotolerans
KEGG pathway chn00514
Class: Metabolism > Glycan biosynthesis and metabolism

O-linked glycosylation is the attachment of monosaccharides to the hydroxyl groups of amino acids, mostly serine and threonine, and is found in eukaryotes, archaea and bacteria. O-glycans exhibit diverse types of modifications where the innermost monosaccharide is N-acetylgalactosamine (map00512), mannose in mammals (map00515), and others (this map) including N-acetylglucosamine, fucose, glucose, galactose, mannose in yeast and arabinose in plants.
